GMP biosynthesis in Paenimyroides tangerinum

Class: Purine metabolism. Proteins placed by automatic annotation (unreviewed entries).

Sub-pathway: GMP from XMP (L-Gln route)
Step 1 of 1: GMP synthase (glutamine-hydrolyzing) (EC 6.3.5.2). Genes: guaA (EG240_05690, A0A3P3WAP6)
  XMP + L-glutamine + ATP + H2O = GMP + L-glutamate + AMP + diphosphate + 2 H(+) [RHEA:11680]
